Organism: Carpinus fangiana
Source: MapMan bin assignment (PLAZA 5.0)

PP1-class (5):
Cfa001414, Cfa006641, Cfa016987, Cfa024770, Cfa026908

PP2A-class complexes (17):
Cfa003602, Cfa009604, Cfa007280, Cfa009299, Cfa017642, Cfa009075, Cfa024194, Cfa005286, Cfa019163, Cfa020125, Cfa026019, Cfa009300, Cfa014329, Cfa019793, Cfa018613, Cfa006357, Cfa002450

PP4-class complex (3):
Cfa015892, Cfa020271, Cfa022171

PP5-class (2):
Cfa023451, Cfa022004

PP6-class (1):
Cfa018672

PP7-class (1):
Cfa010194

PPKL-class (2):
Cfa006058, Cfa010181

Shewanella-like (2):
Cfa015672, Cfa011772

MapMan bin: Protein modification > phosphorylation > protein serine/threonine phosphatase superfamily > PPP Fe-Zn-dependent phosphatase families
Identifier: 18.4.25.1
Parent bin: Protein modification > phosphorylation > protein serine/threonine phosphatase superfamily
Child terms with annotated genes: Protein modification > phosphorylation > protein serine/threonine phosphatase superfamily > PPP Fe-Zn-dependent phosphatase families > PP1-class phosphatase (5); Protein modification > phosphorylation > protein serine/threonine phosphatase superfamily > PPP Fe-Zn-dependent phosphatase families > PP2A-class  phosphatase complexes (17); Protein modification > phosphorylation > protein serine/threonine phosphatase superfamily > PPP Fe-Zn-dependent phosphatase families > PP4-class phosphatase complex (3); Protein modification > phosphorylation > protein serine/threonine phosphatase superfamily > PPP Fe-Zn-dependent phosphatase families > PP5-class phosphatase (2); Protein modification > phosphorylation > protein serine/threonine phosphatase superfamily > PPP Fe-Zn-dependent phosphatase families > PP6-class phosphatase (1); Protein modification > phosphorylation > protein serine/threonine phosphatase superfamily > PPP Fe-Zn-dependent phosphatase families > PP7-class phosphatase (1); Protein modification > phosphorylation > protein serine/threonine phosphatase superfamily > PPP Fe-Zn-dependent phosphatase families > PPKL-class phosphatase (BSU/BSL) (2); Protein modification > phosphorylation > protein serine/threonine phosphatase superfamily > PPP Fe-Zn-dependent phosphatase families > Shewanella-like phosphatase (SLP) (2)
